5-methoxycarbonylmethyl-2-thiouridine-tRNA biosynthesis in Emberiza fucata

Class: tRNA modification. Proteins placed by automatic annotation (unreviewed entries).

Other members. Genes: Elp2 (EMBFUC_R03115, A0A7K4UVG1), Urm1 (EMBFUC_R10528, A0A7K4VGK9), Elp1 (EMBFUC_R02386, A0A7K4VI84), Elp4 (EMBFUC_R02626, A0A7K4VJG4), Elp6 (EMBFUC_R05587, A0A7K4VUK9)
